Organism: Casuarius casuarius. Proteins placed by automatic annotation (unreviewed entries).

Sub-pathway: serotonin from L-tryptophan
Step 1 of 2: tryptophan 5-monooxygenase (EC 1.14.16.4). Genes: Tph2 (CASCAS_R12032, A0A7K8N0L0), Tph1 (CASCAS_R12557, A0A7K8NHE6)
  (6R)-L-erythro-5,6,7,8-tetrahydrobiopterin + L-tryptophan + O2 = 5-hydroxy-L-tryptophan + (4aS,6R)-4a-hydroxy-L-erythro-5,6,7,8-tetrahydrobiopterin [RHEA:16709]

Pathway: serotonin biosynthesis (aromatic compound metabolism) in Casuarius casuarius.
